Naphthalene degradation - Sphingopyxis sp. J-6
KEGG pathway spjj00626
Organism: Sphingopyxis sp. J-6 (Prokaryotes > Bacteria > Alphaproteobacteria > Sphingopyxis)
Projected from a reference pathway through KEGG orthologs, so not all of it need apply to this organism.
Class: Metabolism > Xenobiotics biodegradation and metabolism

[Reactions]
- 1-Hydroxymethylnaphthalene => 1-Naphthaldehyde. 1-Hydroxymethylnaphthalene + NAD+ <=> 1-Naphthaldehyde + NADH + H+ (R06917, EC 1.1.1.1). Catalysed by S-(hydroxymethyl)glutathione dehydrogenase / alcohol dehydrogenase: V6U71_02075, V6U71_19160.
- (2-Naphthyl)methanol => 2-Naphthaldehyde. (2-Naphthyl)methanol + NAD+ <=> 2-Naphthaldehyde + NADH + H+ (R06927, EC 1.1.1.1). Catalysed by S-(hydroxymethyl)glutathione dehydrogenase / alcohol dehydrogenase: V6U71_02075, V6U71_19160.
